A KEGG organism pathway
Organism: Hyphomonas neptunium (Prokaryotes > Bacteria > Alphaproteobacteria > Hyphomonas)
Genes are placed on KEGG's reference pathway by orthology. The organism may not use every step.

Reaction sequence 1 (genes listed for only part of it)
1. Chorismate <=> 4-Hydroxybenzoate. Reaction R01302. No gene is listed for this step.
2. 4-Hydroxybenzoate + all-trans-Polyprenyl diphosphate => 4-Hydroxy-3-polyprenylbenzoate. all-trans-Polyprenyl diphosphate + 4-Hydroxybenzoate <=> 4-Hydroxy-3-polyprenylbenzoate + Diphosphate (R05000, EC 2.5.1.39). Catalysed by 4-hydroxybenzoate polyprenyltransferase: ubiA (HNE_1368).
3. 4-Hydroxy-3-polyprenylbenzoate => 2-Polyprenylphenol. Reaction R04985. No gene is listed for this step.
4. 2-Polyprenylphenol => 2-Polyprenyl-6-hydroxyphenol. Reaction R08768. No gene is listed for this step.
5. 2-Polyprenyl-6-hydroxyphenol => 2-Polyprenyl-6-methoxyphenol. 2-Polyprenyl-6-hydroxyphenol + S-Adenosyl-L-methionine <=> 2-Polyprenyl-6-methoxyphenol + S-Adenosyl-L-homocysteine (R08769, EC 2.1.1.222). Catalysed by 2-polyprenyl-6-hydroxyphenyl methylase / 3-demethylubiquinone-9 3-methyltransferase: ubiG (HNE_0617).
6. 2-Polyprenyl-6-methoxyphenol => 2-Methoxy-6-all-trans-polyprenyl-1,4-benzoquinol. 2-Polyprenyl-6-methoxyphenol + Oxygen <=> 2-Methoxy-6-all-trans-polyprenyl-1,4-benzoquinol + H2O (R12658, EC 1.14.13.-). Catalysed by 2-octaprenyl-6-methoxyphenol hydroxylase: ubiF (HNE_3543).
7. 2-Methoxy-6-all-trans-polyprenyl-1,4-benzoquinol => 5-Methoxy-2-methyl-3-(all-trans-polyprenyl)benzene-1,4-diol. S-Adenosyl-L-methionine + 2-Methoxy-6-all-trans-polyprenyl-1,4-benzoquinol <=> S-Adenosyl-L-homocysteine + 5-Methoxy-2-methyl-3-(all-trans-polyprenyl)benzene-1,4-diol (R09737, EC 2.1.1.201). Catalysed by demethylmenaquinone methyltransferase / 2-methoxy-6-polyprenyl-1,4-benzoquinol methylase: ubiE (HNE_3273).
8. 5-Methoxy-2-methyl-3-(all-trans-polyprenyl)benzene-1,4-diol => 3-Demethylubiquinol. Reaction R12067. No gene is listed for this step.
9. 3-Demethylubiquinol => Ubiquinol. S-Adenosyl-L-methionine + 3-Demethylubiquinol <=> S-Adenosyl-L-homocysteine + Ubiquinol (R12657, EC 2.1.1.64). Catalysed by 2-polyprenyl-6-hydroxyphenyl methylase / 3-demethylubiquinone-9 3-methyltransferase: ubiG.

Further reactions
  Demethylmenaquinol => Menaquinol. Demethylmenaquinol + S-Adenosyl-L-methionine <=> Menaquinol + S-Adenosyl-L-homocysteine (R09736, EC 2.1.1.163). Catalysed by demethylmenaquinone methyltransferase / 2-methoxy-6-polyprenyl-1,4-benzoquinol methylase: ubiE.
  3-(4-Hydroxyphenyl)pyruvate => Homogentisate. 3-(4-Hydroxyphenyl)pyruvate + Oxygen <=> Homogentisate + CO2 (R02521, EC 1.13.11.27). Catalysed by 4-hydroxyphenylpyruvate dioxygenase: hppD (HNE_2900).
  2-Polyprenyl-6-methoxyphenol + Oxygen <=> 2-Polyprenyl-6-methoxy-1,4-benzoquinone + H2O (R08773, EC 1.14.13.-). Catalysed by 2-octaprenyl-6-methoxyphenol hydroxylase: ubiF.
  2-Polyprenyl-6-methoxy-1,4-benzoquinone + S-Adenosyl-L-methionine <=> 2-Polyprenyl-3-methyl-6-methoxy-1,4-benzoquinone + S-Adenosyl-L-homocysteine (R08774). Catalysed by demethylmenaquinone methyltransferase / 2-methoxy-6-polyprenyl-1,4-benzoquinol methylase: ubiE.

This pathway is Ubiquinone and other terpenoid-quinone biosynthesis - Hyphomonas neptunium.
KEGG pathway hne00130
Class: Metabolism > Metabolism of cofactors and vitamins

Ubiquinone (UQ), also called coenzyme Q, and plastoquinone (PQ) are electron carriers in oxidative phosphorylation and photosynthesis, respectively. The quinoid nucleus of ubiquinone is derived from the shikimate pathway; 4-hydroxybenzoate is directly formed from chorismate in bacteria, while it can be formed from either chorismate or tyrosine in yeast. The following biosynthesis of terpenoid moiety involves reactions of prenylation, decarboxylation, and three hydroxylations alternating with three methylations. The order of these reactions are somewhat different between bacteria and yeast. Phylloquinone (vitamin K1), menaquinone (vitamin K2), and tocopherol (vitamin E) are fat-soluble vitamins. Phylloquinone is a compound present in all photosynthetic plants serving as a cofactor for photosystem I-mediated electron transport. Menaquinone is an obligatory component of the electron-transfer pathway in bacteria.
